GMP biosynthesis in Halovibrio salipaludis

Class: Purine metabolism. Proteins placed by automatic annotation (unreviewed entries).

Sub-pathway: GMP from XMP (L-Gln route)
Step 1 of 1: GMP synthase (glutamine-hydrolyzing) (EC 6.3.5.2). Genes: guaA (CK501_09225, A0A2A2F7M4)
  XMP + L-glutamine + ATP + H2O = GMP + L-glutamate + AMP + diphosphate + 2 H(+) [RHEA:11680]
